N(7)-methylguanine-tRNA biosynthesis in Salegentibacter holothuriorum

Class: tRNA modification. Proteins placed by automatic annotation (unreviewed entries).

Member: tRNA (guanine(46)-N(7))-methyltransferase (EC 2.1.1.33). Genes: trmB (SAMN05660776_1820, A0A1T5C672)
  guanosine(46) in tRNA + S-adenosyl-L-methionine = N(7)-methylguanosine(46) in tRNA + S-adenosyl-L-homocysteine [RHEA:42708]
